MapMan bin: RNA processing > pre-mRNA splicing > U6-associated LSm accessory ribonucleoprotein complex > component LSm3
Species: Carpinus fangiana
Database: MapMan bin assignment (PLAZA 5.0)
Identifier: 16.2.3.3
Parent bin: RNA processing > pre-mRNA splicing > U6-associated LSm accessory ribonucleoprotein complex

Genes assigned to this bin (2):
- Cfa018326
- Cfa023910
